Phosphatidylethanolamine biosynthesis in Brucella tritici

Class: Phospholipid metabolism. Proteins placed by automatic annotation (unreviewed entries).

Sub-pathway: phosphatidylethanolamine from CDP-diacylglycerol
Step 2 of 2: phosphatidylserine decarboxylase (EC 4.1.1.65). Genes: psd (F9K91_03435, A0A6N6QP58)
  a 1,2-diacyl-sn-glycero-3-phospho-L-serine + H(+) = a 1,2-diacyl-sn-glycero-3-phosphoethanolamine + CO2 [RHEA:20828]
